Acetyl-CoA biosynthesis in Methylacidimicrobium tartarophylax

Class: Metabolic intermediate biosynthesis. Proteins placed by automatic annotation (unreviewed entries).

Sub-pathway: acetyl-CoA from acetate
Step 1 of 2: acetate kinase (EC 2.7.2.1). Genes: ackA (MAMT_01771, A0A5E6MGZ3)
  acetate + ATP = acetyl phosphate + ADP [RHEA:11352]
